Mureine biosynthesis in Gordonibacter urolithinfaciens DSM 27213T

Genome GCF_900199375.1 (Actinomycetota); 11 of 11 orthologous groups present.

- MurA, UDP-N-acetylglucosamine enolpyruvyl transferase (COG0766; EC 2.5.1.7): BN3560_RS11480 (WP_096228149.1, 429 aa)
  phosphoenolpyruvate + UDP-N-acetyl-alpha-D-glucosamine = UDP-N-acetyl-3-O-(1-carboxyvinyl)-alpha-D-glucosamine + phosphate
- MurB, UDP-N-acetylmuramate dehydrogenase (COG0812; 1.3.1.98): BN3560_RS02505 (WP_087192000.1, 308 aa), BN3560_RS14910 (WP_269456927.1, 80 aa)
  UDP-N-acetyl-alpha-D-muramate + NADP(+) = UDP-N-acetyl-3-O-(1-carboxyvinyl)-alpha-D-glucosamine + NADPH + H(+)
- MurC, UDP-N-acetylmuramate-alanine ligase (COG0773; EC 6.3.2.8): BN3560_RS02510 (WP_096226911.1, 486 aa)
  UDP-N-acetyl-alpha-D-muramate + L-alanine + ATP = UDP-N-acetyl-alpha-D-muramoyl-L-alanine + ADP + phosphate + H(+)
- MurD, UDP-N-acetylmuramoylalanine-D-glutamate ligase (COG0771; EC 6.3.2.9): BN3560_RS02525 (WP_123649920.1, 573 aa)
  UDP-N-acetyl-alpha-D-muramoyl-L-alanine + D-glutamate + ATP = UDP-N-acetyl-alpha-D-muramoyl-L-alanyl-D-glutamate + ADP + phosphate + H(+)
- MurE, UDP-N-acetylmuramyl tripeptide synthase (COG0769; EC 6.3.2.13): BN3560_RS02540 (WP_096226917.1, 501 aa), BN3560_RS07585 (WP_096227580.1, 760 aa)
  UDP-N-acetyl-alpha-D-muramoyl-L-alanyl-D-glutamate + meso-2,6-diaminopimelate + ATP = UDP-N-acetyl-alpha-D-muramoyl-L-alanyl-gamma-D-glutamyl-meso-2,6-diaminopimelate + ADP + phosphate + H(+)
- MurF, UDP-N-acetylmuramyl pentapeptide synthase (COG0770; EC 6.3.2.10): BN3560_RS02535 (WP_096226916.1, 498 aa)
  UDP-N-acetyl-alpha-D-muramoyl-L-alanyl-gamma-D-glutamyl-L-lysine + D-alanyl-D-alanine + ATP = UDP-N-acetyl-alpha-D-muramoyl-L-alanyl-gamma-D-glutamyl-L-lysyl-D-alanyl-D-alanine + ADP + phosphate + H(+)
- Rfe, UDP-N-acetylmuramyl pentapeptide phosphotransferase/UDP-N-acetylglucosamine-1-phosphate transferase (COG0472; EC 2.7.8.13): BN3560_RS02530 (WP_096226915.1, 348 aa)
  UDP-N-acetyl-alpha-D-muramoyl-L-alanyl-gamma-D-glutamyl-L-lysyl-D-alanyl-D-alanine + di-trans,octa-cis-undecaprenyl phosphate = Mur2Ac(oyl-L-Ala-gamma-D-Glu-L-Lys-D-Ala-D-Ala)-di-trans,octa-cis-undecaprenyl diphosphate + UMP
- MurG, UDP-N-acetylglucosamine:LPS N-acetylglucosamine transferase (COG0707; EC 2.4.1.227): BN3560_RS02515 (WP_096226912.1, 366 aa), BN3560_RS12350 (WP_096228288.1, 496 aa)
  Mur2Ac(oyl-L-Ala-gamma-D-Glu-L-Lys-D-Ala-D-Ala)-di-trans,octa-cis-undecaprenyl diphosphate + UDP-N-acetyl-alpha-D-glucosamine = beta-D-GlcNAc-(1->4)-Mur2Ac(oyl-L-Ala-gamma-D-Glu-L-Lys-D-Ala-D-Ala)-di-trans,octa-cis-undecaprenyl diphosphate + UDP + H(+)
- MurI, Glutamate racemase (COG0796; EC 5.1.1.3): BN3560_RS01635 (WP_231897323.1, 310 aa)
  L-glutamate = D-glutamate
- DdlA, D-alanine-D-alanine ligase (COG1181; EC 6.3.2.4): BN3560_RS06590 (WP_096227472.1, 330 aa), BN3560_RS07130 (WP_096227520.1, 315 aa)
  2 D-alanine + ATP = D-alanyl-D-alanine + ADP + phosphate + H(+)
- Alr, Alanine racemase (COG0787; EC 5.1.1.1): BN3560_RS09145 (WP_096227810.1, 462 aa)
  L-alanine = D-alanine
